IMP biosynthesis via salvage pathway in Streptomyces natalensis ATCC 27448

Class: Purine metabolism. Proteins placed by automatic annotation (unreviewed entries).

Sub-pathway: IMP from hypoxanthine
Step 1 of 1: hypoxanthine phosphoribosyltransferase (EC 2.4.2.8). Genes: SNA_00670 (A0A0D7CV88)
  GMP + diphosphate = guanine + 5-phospho-alpha-D-ribose 1-diphosphate [RHEA:25424]
  IMP + diphosphate = hypoxanthine + 5-phospho-alpha-D-ribose 1-diphosphate [RHEA:17973]
